Glycerophospholipid metabolism in Pandoraea oxalativorans

Class: Membrane lipid metabolism. Proteins placed by automatic annotation (unreviewed entries).

Member: glycerol-3-phosphate dehydrogenase [NAD(P)(+)] (EC 1.1.1.94); glycerol-3-phosphate dehydrogenase (NAD(+)) (EC 1.1.1.8). Genes: gpsA (MB84_07105, A0A0E3YAF4)
  sn-glycerol 3-phosphate + NAD(+) = dihydroxyacetone phosphate + NADH + H(+) [RHEA:11092]
  sn-glycerol 3-phosphate + NADP(+) = dihydroxyacetone phosphate + NADPH + H(+) [RHEA:11096]
